A KEGG organism pathway
Organism: Thermomonas carbonis (Prokaryotes > Bacteria > other Gammaproteobacteria > Thermomonas)
Derived from the reference map by orthology, which does not show that the pathway is active here.

## Reaction sequence 1 (genes listed for only part of it)
1. Pyruvate => (R)-2-Methylmalate. Reaction R07399. No gene is listed for this step.
2. (R)-2-Methylmalate <=> 2-Methylmaleate. (R)-2-Methylmalate <=> 2-Methylmaleate + H2O (R03896, EC 4.2.1.35). Catalysed by 3-isopropylmalate/(R)-2-methylmalate dehydratase large subunit: leuC (H9L16_02640); 3-isopropylmalate/(R)-2-methylmalate dehydratase small subunit: leuD (H9L16_02635).
3. 2-Methylmaleate <=> D-erythro-3-Methylmalate. 2-Methylmaleate + H2O <=> D-erythro-3-Methylmalate (R03898, EC 4.2.1.35). Catalysed by 3-isopropylmalate/(R)-2-methylmalate dehydratase large subunit: leuC; 3-isopropylmalate/(R)-2-methylmalate dehydratase small subunit: leuD.
4. D-erythro-3-Methylmalate <=> 2-Oxobutanoate. 2-Oxobutanoate + CO2 + NADH + H+ <=> D-erythro-3-Methylmalate + NAD+ (R00994, EC 1.1.1.85). Catalysed by 3-isopropylmalate dehydrogenase: leuB (H9L16_02630).

## Further reactions
* Pyruvate => (S)-2-Acetolactate. (S)-2-Acetolactate + CO2 <=> 2 Pyruvate (R00226, EC 2.2.1.6). Catalysed by acetolactate synthase I/II/III large subunit: H9L16_02605; acetolactate synthase II small subunit: H9L16_02610.
* Itaconate <=> Itaconyl-CoA. ATP + Itaconate + CoA <=> ADP + Orthophosphate + Itaconyl-CoA (R02404, EC 6.2.1.5). Catalysed by succinyl-CoA synthetase alpha subunit: sucD (H9L16_08150); succinyl-CoA synthetase beta subunit: sucC (H9L16_08145).

The pathway described above: C5-Branched dibasic acid metabolism - Thermomonas carbonis
KEGG pathway tcn00660
Class: Metabolism > Carbohydrate metabolism
